# ABC transporters - Pectobacterium aquaticum
KEGG pathway paqu02010
Organism: Pectobacterium aquaticum (Prokaryotes > Bacteria > Enterobacteria > Pectobacterium)
Genes are placed on KEGG's reference pathway by orthology. The organism may not use every step.
Class: Environmental Information Processing > Membrane transport

The ATP-binding cassette (ABC) transporters form one of the largest known protein families, and are widespread in bacteria, archaea, and eukaryotes. They couple ATP hydrolysis to active transport of a wide variety of substrates such as ions, sugars, lipids, sterols, peptides, proteins, and drugs. The structure of a prokaryotic ABC transporter usually consists of three components; typically two integral membrane proteins each having six transmembrane segments, two peripheral proteins that bind and hydrolyze ATP, and a periplasmic (or lipoprotein) substrate-binding protein. Many of the genes for the three components form operons as in fact observed in many bacterial and archaeal genomes. On the other hand, in a typical eukaryotic ABC transporter, the membrane spanning protein and the ATP-binding protein are fused, forming a multi-domain protein with the membrane-spanning domain (MSD) and the nucleotide-binding domain (NBD).

[Interactions and regulation (reference wiring, genes placed by orthology)]
* Sulfate/Thiosulfate is linked to the complex of DMB82_0005790 [cysA] + cysW + cysT (relation type not given).
* Orthophosphate is linked to the complex of pstB + pstA + pstC/DMB82_0006830 [pstC] + pstS/DMB82_0015305 [pstS] (relation type not given).
* Nitrate/Nitrite/Cyanate is linked to the complex of DMB82_0007635 [nrtC] + ntrB + DMB82_0007625 [nrtA] (relation type not given).
* L-Lysine/L-Arginine/L-Ornithine is linked to the complex of DMB82_0007340 [hisQ] + DMB82_0007345 [hisM] + hisP (relation type not given).
* L-Glutamine is linked to the complex of glnQ + glnP + glnH (relation type not given).
* L-Histidine is linked to the complex of hisP + DMB82_0007340 [hisQ] + DMB82_0007345 [hisM] + DMB82_0007335 [hisJ] (relation type not given).
* L-Arginine is linked to the complex of artP + artQ + artM + artJ (relation type not given).
* L-Glutamate/L-Aspartate is linked to the complex of DMB82_0014545 [gltL] + DMB82_0014535 [gltJ] + gltK + DMB82_0014530 [gltI] (relation type not given).
* Thiamine is linked to the complex of thiQ + thiP + thiB (relation type not given).
* Fe3+ is linked to the complex of fbpC group (fbpC, DMB82_0005645 [afuC], DMB82_0012590 [afuC], DMB82_0013630 [afuC]) + DMB82_0005640 [afuB] group (DMB82_0005640 [afuB], DMB82_0012595 [afuB], DMB82_0013515 [afuB], DMB82_0013625 [afuB]) + DMB82_0012585 [afuA]/DMB82_0013510 [afuA]/DMB82_0013620 [afuA] (relation type not given).
* Molybdate is linked to the complex of modF + modC + modB + modA (relation type not given).
* L-Cystine is linked to the complex of DMB82_0001140 [tcyB] + DMB82_0001145 [tcyA] (relation type not given).
* L-Amino acid is linked to the complex of DMB82_0001120 [aapP] + DMB82_0001125 [aapM] + DMB82_0001130 [aapQ] + DMB82_0001135 [aapJ] (relation type not given).
* Lipoprotein is linked to the complex of lolD + lolE/lolC (relation type not given).
* Putrescine is linked to the complex of potI + potG + potF + potH (relation type not given).
* S-Methyl-L-cysteine is linked to the complex of DMB82_0019150 [yxeO] + DMB82_0019155 [yxeN] + DMB82_0019160 [yxeM] (relation type not given).
* Lipopolysaccharide is linked to the complex of lptB + lptG + lptF (relation type not given).
* Heme is linked to the complex of ccmA + ccmB + DMB82_0009525 [ccmC] (relation type not given).
* Maltose/Maltodextrin is linked to ugpC (relation type not given).
* Betaine/Choline/L-Proline is linked to the complex of proV + proW + proX (relation type not given).
* Galactose oligosaccharide/Cyclomaltodextrin/Maltodextrin is linked to the complex of ugpC + DMB82_0006745 [ganQ] + DMB82_0006750 [ganP] + DMB82_0006755 [cycB] (relation type not given).
* L-Valine/L-Leucine/L-Isoleucine is linked to the complex of livF + livG + DMB82_0000485 [livM] + livH + DMB82_0000475 [livK] (relation type not given).
* Melibiose/Raffinose/Isomaltotriose is linked to ugpC (relation type not given).
* Lactose/L-Arabinose is linked to the complex of ugpC + DMB82_0016500 [lacG] + DMB82_0016505 [lacF] + DMB82_0016510 [lacE] (relation type not given).
* Mannitol/D-Sorbitol is linked to ugpC (relation type not given).
* D-Methionine is linked to the complex of metN + DMB82_0004680 [metI] + DMB82_0004675 [metQ]/DMB82_0013490 [metQ] (relation type not given).
* Urea is linked to the complex of urtE + urtD + urtB + urtA (relation type not given).
* Sucrose/Maltose/alpha,alpha-Trehalose is linked to ugpC (relation type not given).
* Pectate/D-Galacturonate is linked to the complex of DMB82_0011480 [togA] + DMB82_0011475 [togN] + DMB82_0011470 [togM] + DMB82_0004560 [togB]/DMB82_0010515 [togB]/DMB82_0011485 [togB] (relation type not given).
* Digalacturonate is linked to the complex of DMB82_0016820 [aguG] + DMB82_0016825 [aguF] + DMB82_0016845 [aguE] (relation type not given).
* Oligopeptide is linked to the complex of oppF + DMB82_0011055 [oppD] + oppC + oppB + oppA/DMB82_0009760 [oppA]/DMB82_0009945 [oppA] (relation type not given).
* Dipeptide/Heme/5-Aminolevulinate is linked to the complex of DMB82_0000240 [dppF] + dppD + dppC + dppB + DMB82_0000220 [dppA] (relation type not given).
* alpha,alpha-Trehalose/Maltose is linked to ugpC (relation type not given).
* Glutathione is linked to the complex of DMB82_0012765 [gsiA]/DMB82_0019695 [gsiA] + gsiD/DMB82_0019710 [gsiD] + gsiC/DMB82_0019705 [gsiC] + gsiB/DMB82_0019700 [gsiB] (relation type not given).
* Cellobiose is linked to ugpC (relation type not given).
* alpha-1,5-L-Arabinobiose/alpha-1,5-L-Arabinotriose/alpha-1,5-L-Arabinotetraose is linked to ugpC (relation type not given).
* Chitobiose is linked to ugpC (relation type not given).
* Fe(III)dicitrate is linked to the complex of DMB82_0015425 [fecB] + fecC + fecE + fecD (relation type not given).
* Phospholipid is linked to the complex of mlaF + mlaE + mlaC + mlaD + mlaB (relation type not given).
* Vitamin B12 is linked to the complex of btuD + btuC + btuF (relation type not given).
* D-Glucose/D-Mannose is linked to ugpC (relation type not given).
* Zinc cation is linked to the complex of znuC + znuB + znuA (relation type not given).
* Fe2+/Manganese is linked to the complex of DMB82_0011425 [sitB] + DMB82_0011435 [sitD] + DMB82_0011430 [sitC] + DMB82_0011420 [sitA] (relation type not given).
* L-Arabinose is linked to the complex of araG + araH + DMB82_0010860 [araF] (relation type not given).
* D-Xylose is linked to the complex of DMB82_0019905 [xylG] + DMB82_0019900 [xylH] + xylF (relation type not given).
* AI-2/D-Ribose/D-Xylose is linked to the complex of rbsA/DMB82_0017615 [rbsA] + rbsC/DMB82_0017620 [rbsC] + rbsB/DMB82_0017625 [rbsB] (relation type not given).
* D-Galactofuranose is linked to the complex of DMB82_0018160 [ytfQ] + DMB82_0018155 [ytfR] + yjfF/DMB82_0018150 [ytfT] (relation type not given).
* sn-Glycerol 3-phosphate is linked to the complex of DMB82_0000580 [ugpC]/DMB82_0003835 [ugpC] + ugpE/DMB82_0003825 [ugpE] + ugpA/DMB82_0003820 [ugpA] + ugpB/DMB82_0003840 [ugpB] (relation type not given).
* myo-Inositol is linked to the complex of DMB82_0013670 [iatA] + DMB82_0013665 [iatP] + DMB82_0013675 [ibpA] (relation type not given).

[Genes]
* DMB82_0005775: sulfate ABC transporter substrate-binding protein [K23163]
* cysT (DMB82_0005780): sulfate ABC transporter permease subunit CysT [K02046]
* cysW (DMB82_0005785): sulfate ABC transporter permease subunit CysW [K02047]
* DMB82_0005790: sulfate ABC transporter ATP-binding protein [K02045; EC 7.3.2.3]
* DMB82_0007625: ABC transporter substrate-binding protein [K15576]
* ntrB (DMB82_0007630): nitrate ABC transporter permease [K15577]
* DMB82_0007635: ABC transporter ATP-binding protein [K15578; EC 7.3.2.4]
* modA (DMB82_0014070): molybdate ABC transporter substrate-binding protein [K02020]
* modB (DMB82_0014065): molybdate ABC transporter permease subunit [K02018]
* modC (DMB82_0014060): molybdenum ABC transporter ATP-binding protein ModC [K02017; EC 7.3.2.5]
* modF (DMB82_0014085): molybdate ABC transporter ATP-binding protein ModF [K05776]
* DMB82_0012585: ABC transporter substrate-binding protein [K02012]
* DMB82_0013510: ABC transporter substrate-binding protein [K02012]
* DMB82_0013620: Fe(3+) ABC transporter substrate-binding protein [K02012]
* DMB82_0005640: iron ABC transporter permease [K02011]
* DMB82_0012595: ABC transporter permease subunit [K02011]
* DMB82_0013515: iron ABC transporter permease [K02011]
* DMB82_0013625: iron ABC transporter permease [K02011]
* DMB82_0005645: ABC transporter ATP-binding protein [K02010; EC 7.2.2.7]
* DMB82_0012590: ABC transporter ATP-binding protein [K02010; EC 7.2.2.7]
* fbpC (DMB82_0013520): ferric ABC transporter ATP-binding protein [K02010; EC 7.2.2.7]
* DMB82_0013630: ABC transporter ATP-binding protein [K02010; EC 7.2.2.7]
* thiB (DMB82_0017300): thiamine ABC transporter substrate binding subunit [K02064]
* thiP (DMB82_0017305): thiamine/thiamine pyrophosphate ABC transporter permease ThiP [K02063]
* thiQ (DMB82_0017310): thiamine ABC transporter ATP-binding protein ThiQ [K02062; EC 7.6.2.15]
* potF (DMB82_0008730): spermidine/putrescine ABC transporter substrate-binding protein PotF [K11073]
* potI (DMB82_0008745): putrescine ABC transporter permease PotI [K11074]
* potH (DMB82_0008740): putrescine ABC transporter permease PotH [K11075]
* potG (DMB82_0008735): putrescine ABC transporter ATP-binding subunit PotG [K11076; EC 7.6.2.16]
* proX (DMB82_0004800): glycine betaine/L-proline ABC transporter substrate-binding protein ProX [K02002]
* proW (DMB82_0004805): glycine betaine/L-proline ABC transporter permease ProW [K02001]
* proV (DMB82_0004810): glycine betaine/L-proline ABC transporter ATP-binding protein ProV [K02000; EC 7.6.2.9]
* ugpC (DMB82_0006760): sn-glycerol-3-phosphate ABC transporter ATP-binding protein UgpC [K10111; EC 7.5.2.-]
* ugpC (DMB82_0016830): sn-glycerol-3-phosphate ABC transporter ATP-binding protein UgpC [K10111; EC 7.5.2.-]
* ugpC (DMB82_0016880): sn-glycerol-3-phosphate ABC transporter ATP-binding protein UgpC [K10112; EC 7.5.2.-]
* DMB82_0006755: extracellular solute-binding protein [K15770]
* DMB82_0006750: ABC transporter permease subunit [K15771]
* DMB82_0006745: sugar ABC transporter permease [K15772]
* DMB82_0016510: extracellular solute-binding protein [K10188]
* DMB82_0016505: sugar ABC transporter permease [K10189]
* DMB82_0016500: carbohydrate ABC transporter permease [K10190]
* ugpC (DMB82_0016495): sn-glycerol-3-phosphate ABC transporter ATP-binding protein UgpC [K10191]
* DMB82_0004560: ABC transporter substrate-binding protein [K10192]
* DMB82_0010515: ABC transporter substrate-binding protein [K10192]
* DMB82_0011485: ABC transporter substrate-binding protein [K10192]
* DMB82_0011470: sugar ABC transporter permease [K10193]
* DMB82_0011475: carbohydrate ABC transporter permease [K10194]
* DMB82_0011480: ABC transporter ATP-binding protein [K10195]
* DMB82_0016845: ABC transporter substrate-binding protein [K17241]
* DMB82_0016825: sugar ABC transporter permease [K17242]
* DMB82_0016820: carbohydrate ABC transporter permease [K17243]
* mlaC (DMB82_0001425): phospholipid-binding protein MlaC [K07323]
* mlaD (DMB82_0001420): outer membrane lipid asymmetry maintenance protein MlaD [K02067]
* mlaE (DMB82_0001415): lipid asymmetry maintenance ABC transporter permease subunit MlaE [K02066]
* mlaB (DMB82_0001430): lipid asymmetry maintenance protein MlaB [K07122]
* mlaF (DMB82_0001410): phospholipid ABC transporter ATP-binding protein MlaF [K02065]
* DMB82_0017625: substrate-binding domain-containing protein [K10439]
* rbsB (DMB82_0020420): ribose ABC transporter substrate-binding protein RbsB [K10439]
* DMB82_0017620: ABC transporter permease [K10440]
* rbsC (DMB82_0020425): ribose ABC transporter permease [K10440]
* DMB82_0017615: sugar ABC transporter ATP-binding protein [K10441; EC 7.5.2.7]
* rbsA (DMB82_0020430): ribose ABC transporter ATP-binding protein RbsA [K10441; EC 7.5.2.7]
* rbsD (DMB82_0020435): D-ribose pyranase [K06726; EC 5.4.99.62]
* DMB82_0010860: arabinose ABC transporter substrate-binding protein [K10537]
* araH (DMB82_0010850): L-arabinose ABC transporter permease AraH [K10538]
* araG (DMB82_0010855): L-arabinose ABC transporter ATP-binding protein AraG [K10539; EC 7.5.2.12]
* DMB82_0018160: ABC transporter substrate-binding protein [K23508]
* yjfF (DMB82_0018145): sugar ABC transporter permease YjfF [K23509]
* DMB82_0018150: ABC transporter permease [K23509]
* DMB82_0018155: sugar ABC transporter ATP-binding protein [K10820; EC 7.5.2.9]
* xylF (DMB82_0019910): D-xylose ABC transporter substrate-binding protein [K10543]
* DMB82_0019900: sugar ABC transporter permease [K10544]
* DMB82_0019905: xylose ABC transporter ATP-binding protein [K10545; EC 7.5.2.10]
* DMB82_0013675: substrate-binding domain-containing protein [K17208]
* DMB82_0013665: ABC transporter permease [K17209]
* DMB82_0013670: sugar ABC transporter ATP-binding protein [K17210]
* ugpB (DMB82_0000565): sn-glycerol-3-phosphate ABC transporter substrate-binding protein UgpB [K05813]
* DMB82_0003840: ABC transporter substrate-binding protein [K05813]
* ugpA (DMB82_0000570): sn-glycerol-3-phosphate ABC transporter permease UgpA [K05814]
* DMB82_0003820: sugar ABC transporter permease [K05814]
* ugpE (DMB82_0000575): sn-glycerol-3-phosphate ABC transporter permease UgpE [K05815]
* DMB82_0003825: carbohydrate ABC transporter permease [K05815]
* DMB82_0000580: sn-glycerol-3-phosphate import ATP-binding protein UgpC [K05816; EC 7.6.2.10]
* DMB82_0003835: ABC transporter ATP-binding protein [K05816; EC 7.6.2.10]
* DMB82_0015305: phosphate ABC transporter substrate-binding protein [K02040]
* pstS (DMB82_0020585): phosphate ABC transporter substrate-binding protein PstS [K02040]
* DMB82_0006830: ABC transporter permease subunit [K02037]
* pstC (DMB82_0020590): phosphate ABC transporter permease PstC [K02037]
* pstA (DMB82_0006835): phosphate ABC transporter permease PstA [K02038]
* pstA (DMB82_0020595): phosphate ABC transporter permease PstA [K02038]
* pstB (DMB82_0006840): phosphate ABC transporter ATP-binding protein PstB [K02036; EC 7.3.2.1]
* pstB (DMB82_0020600): phosphate ABC transporter ATP-binding protein PstB [K02036; EC 7.3.2.1]
* DMB82_0007345: ABC transporter permease [K10015]
* DMB82_0007340: histidine ABC transporter permease HisQ [K10016]
* hisP (DMB82_0007350): histidine ABC transporter ATP-binding protein HisP [K10017; EC 7.4.2.1]
* DMB82_0007335: lysine/arginine/ornithine ABC transporter substrate-binding protein [K10014]
* glnH (DMB82_0012390): glutamine ABC transporter substrate-binding protein GlnH [K10036]
* glnP (DMB82_0012395): glutamine ABC transporter permease GlnP [K10037]
* glnQ (DMB82_0012400): glutamine ABC transporter ATP-binding protein GlnQ [K10038; EC 7.4.2.1]
* artJ (DMB82_0008760): arginine ABC transporter substrate-binding protein [K09996]
* artJ (DMB82_0008775): arginine ABC transporter substrate-binding protein [K09997]
* artM (DMB82_0008765): arginine ABC transporter permease ArtM [K09998]
* artQ (DMB82_0008770): arginine ABC transporter permease ArtQ [K09999]
* artP (DMB82_0008780): arginine ABC transporter ATP-binding protein ArtP [K10000; EC 7.4.2.1]
* DMB82_0014530: amino acid ABC transporter substrate-binding protein [K10001]
* gltK (DMB82_0014540): glutamate/aspartate ABC transporter permease GltK [K10002]
* DMB82_0014535: amino acid ABC transporter permease [K10003]
* DMB82_0014545: amino acid ABC transporter ATP-binding protein [K10004; EC 7.4.2.1]
* DMB82_0001135: amino acid ABC transporter substrate-binding protein [K09969]
* DMB82_0001130: amino acid ABC transporter permease [K09970]
* DMB82_0001125: amino acid ABC transporter permease [K09971]
* DMB82_0001120: amino acid ABC transporter ATP-binding protein [K09972; EC 7.4.2.1]
* DMB82_0001145: amino acid ABC transporter substrate-binding protein [K02424]
* DMB82_0001140: amino acid ABC transporter permease [K10009]
* DMB82_0019160: amino acid ABC transporter substrate-binding protein [K16961]
* DMB82_0019155: amino acid ABC transporter permease [K16962]
* DMB82_0019150: amino acid ABC transporter ATP-binding protein [K16963]
* DMB82_0000475: branched-chain amino acid ABC transporter substrate-binding protein [K01999]
* livH (DMB82_0000480): high-affinity branched-chain amino acid ABC transporter permease LivH [K01997]
* DMB82_0000485: high-affinity branched-chain amino acid ABC transporter permease LivM [K01998]
* livG (DMB82_0000490): high-affinity branched-chain amino acid ABC transporter ATP-binding protein LivG [K01995]
* livF (DMB82_0000495): high-affinity branched-chain amino acid ABC transporter ATP-binding protein LivF [K01996]
* DMB82_0004675: MetQ/NlpA family lipoprotein [K02073]
* DMB82_0013490: MetQ/NlpA family lipoprotein [K02073]
* DMB82_0004680: methionine ABC transporter permease MetI [K02072]
* metN (DMB82_0004685): methionine ABC transporter ATP-binding protein MetN [K02071]
* urtA (DMB82_0010230): urea ABC transporter substrate-binding protein [K11959]
* urtB (DMB82_0010235): urea ABC transporter permease subunit UrtB [K11960]
* urtD (DMB82_0010245): urea ABC transporter ATP-binding protein UrtD [K11962]
* urtE (DMB82_0010250): urea ABC transporter ATP-binding subunit UrtE [K11963]
* DMB82_0009760: ABC transporter substrate-binding protein [K15580]
* DMB82_0009945: peptide ABC transporter substrate-binding protein [K15580]
* oppA (DMB82_0011070): oligopeptide ABC transporter substrate-binding protein OppA [K15580]
* oppA (DMB82_0011075): oligopeptide ABC transporter substrate-binding protein OppA [K15580]
* oppB (DMB82_0011065): oligopeptide ABC transporter permease OppB [K15581]
* oppC (DMB82_0011060): oligopeptide ABC transporter permease OppC [K15582]
* DMB82_0011055: ABC transporter ATP-binding protein [K15583]
* oppF (DMB82_0011050): murein tripeptide/oligopeptide ABC transporter ATP binding protein OppF [K10823]
* DMB82_0000220: ABC transporter substrate-binding protein [K12368]
* dppB (DMB82_0000225): dipeptide ABC transporter permease DppB [K12369]
* dppC (DMB82_0000230): dipeptide ABC transporter permease DppC [K12370]
* dppD (DMB82_0000235): dipeptide ABC transporter ATP-binding protein [K12371]
* DMB82_0000240: ABC transporter ATP-binding protein [K12372]
* sapA (DMB82_0009875): peptide ABC transporter substrate-binding protein SapA [K19226]
* sapB (DMB82_0009870): putrescine ABC transporter permease SapB [K19227]
* sapC (DMB82_0009865): peptide ABC transporter permease SapC [K19228]
* sapD (DMB82_0009860): peptide ABC transporter ATP-binding protein SapD [K19229]
* sapF (DMB82_0009855): peptide ABC transporter ATP-binding protein SapF [K19230]
* gsiB (DMB82_0012760): glutathione ABC transporter substrate-binding protein GsiB [K13889]
* DMB82_0019700: glutathione ABC transporter substrate-binding protein [K13889]
* gsiC (DMB82_0012755): glutathione ABC transporter permease GsiC [K13890]
* DMB82_0019705: ABC transporter permease subunit [K13890]
* gsiD (DMB82_0012750): glutathione ABC transporter permease GsiD [K13891]
* DMB82_0019710: ABC transporter permease subunit [K13891]
* DMB82_0012765: dipeptide ABC transporter ATP-binding protein [K13892]
* DMB82_0019695: ABC transporter ATP-binding protein [K13892]
* DMB82_0008520: extracellular solute-binding protein [K13893]
* DMB82_0008515: microcin C ABC transporter permease YejB [K13894]
* DMB82_0008510: ABC transporter permease subunit [K13895]
* yejF (DMB82_0008505): microcin C ABC transporter ATP-binding protein YejF [K13896]
* DMB82_0015425: Fe(3+) dicitrate ABC transporter substrate-binding protein FecB [K23181]
* fecD (DMB82_0015435): Fe(3+) dicitrate ABC transporter permease subunit FecD [K23182]
* fecC (DMB82_0015430): iron-dicitrate ABC transporter permease FecC [K23183]
* fecE (DMB82_0015440): Fe(3+) dicitrate ABC transporter ATP-binding protein FecE [K23184; EC 7.2.2.18]
* btuF (DMB82_0005750): vitamin B12 ABC transporter substrate-binding protein BtuF [K06858]
* btuC (DMB82_0011960): vitamin B12 ABC transporter permease BtuC [K06073]
* btuD (DMB82_0011950): vitamin B12 ABC transporter ATP-binding protein BtuD [K06074; EC 7.6.2.8]
* znuA (DMB82_0011805): zinc ABC transporter substrate-binding protein ZnuA [K09815]
* znuB (DMB82_0011815): zinc ABC transporter permease subunit ZnuB [K09816]
* znuC (DMB82_0011810): zinc ABC transporter ATP-binding protein ZnuC [K09817; EC 7.2.2.20]
* DMB82_0011420: metal ABC transporter substrate-binding protein [K11604]
* DMB82_0011430: metal ABC transporter permease [K11605]
* DMB82_0011435: metal ABC transporter permease [K11606]
* DMB82_0011425: manganese/iron ABC transporter ATP-binding protein [K11607]
* lolE (DMB82_0011985): lipoprotein-releasing ABC transporter permease subunit LolE [K09808]
* lolC (DMB82_0011995): lipoprotein-releasing ABC transporter permease subunit LolC [K09808]
* lolD (DMB82_0011990): lipoprotein-releasing ABC transporter ATP-binding protein LolD [K09810; EC 7.6.2.-]
* ccmD (DMB82_0009530): heme exporter protein CcmD [K02196]
* DMB82_0009525: heme ABC transporter permease [K02195]
* ccmB (DMB82_0009520): heme exporter protein CcmB [K02194]
* ccmA (DMB82_0009515): cytochrome c biogenesis heme-transporting ATPase CcmA [K02193; EC 7.6.2.5]
* lptF (DMB82_0001910): LPS export ABC transporter permease LptF [K07091]
* lptG (DMB82_0001915): LPS export ABC transporter permease LptG [K11720]
* lptB (DMB82_0001380): LPS export ABC transporter ATP-binding protein [K06861; EC 7.5.2.5]
* ftsX (DMB82_0000460): permease-like cell division protein FtsX [K09811]
* ftsE (DMB82_0000455): cell division ATP-binding protein FtsE [K09812]
* DMB82_0013295: ABC transporter ATP-binding protein/permease [K14698; EC 7.-.-.-]
* DMB82_0013290: ABC transporter ATP-binding protein/permease [K14699; EC 7.-.-.-]
* msbA (DMB82_0009115): lipid A ABC transporter ATP-binding protein/permease MsbA [K11085; EC 7.5.2.6]
* DMB82_0015070: SmdA family multidrug ABC transporter permease/ATP-binding protein [K18889]
* DMB82_0015065: SmdB family multidrug efflux ABC transporter permease/ATP-binding protein [K18890]
* DMB82_0005960: type I secretion system permease/ATPase [K12541]
* DMB82_0012535: type I secretion system permease/ATPase [K12536]
* cydC (DMB82_0008845): cysteine/glutathione ABC transporter ATP-binding protein/permease CydC [K16012]
* cydD (DMB82_0008850): cysteine/glutathione ABC transporter permease/ATP-binding protein CydD [K16013]
* DMB82_0016355: MacB family efflux pump subunit [K05685; EC 7.6.2.-]
* DMB82_0003705: ATP-binding cassette domain-containing protein [K02471]
* DMB82_0016375: ABC transporter ATP-binding protein/permease [K02471]
